Selenocysteinyl-tRNA(Sec) biosynthesis in Companilactobacillus alimentarius DSM 20249

Class: Aminoacyl-tRNA biosynthesis. Proteins placed by automatic annotation (unreviewed entries).

Sub-pathway: L-seryl-tRNA(Sec) from L-serine and tRNA(Sec)
Step 1 of 1: serine--tRNA ligase (EC 6.1.1.11). Genes: serS (LA20249_06070, A0A2K9HJ92)
  tRNA(Sec) + L-serine + ATP = L-seryl-tRNA(Sec) + AMP + diphosphate + H(+) [RHEA:42580]
  tRNA(Ser) + L-serine + ATP = L-seryl-tRNA(Ser) + AMP + diphosphate + H(+) [RHEA:12292]
